Spermidine biosynthesis in Thermococcus eurythermalis

Class: Amine and polyamine biosynthesis. Proteins placed by automatic annotation (unreviewed entries).

Sub-pathway: spermidine from putrescine
Step 1 of 1: spermidine synthase (EC 2.5.1.16). Genes: speE (TEU_00455, A0A097QR21)
  S-adenosyl 3-(methylsulfanyl)propylamine + putrescine = S-methyl-5'-thioadenosine + spermidine + H(+) [RHEA:12721]
